# Chloroalkane and chloroalkene degradation - Rhodovulum sulfidophilum
KEGG pathway rsu00625
Organism: Rhodovulum sulfidophilum (Prokaryotes > Bacteria > Alphaproteobacteria > Rhodovulum)
Projected from a reference pathway through KEGG orthologs, so not all of it need apply to this organism.
Class: Metabolism > Xenobiotics biodegradation and metabolism

Reactions
- Chloroacetaldehyde => Chloroacetic acid. Chloroacetaldehyde + NAD+ + H2O <=> Chloroacetic acid + NADH + H+ (R05286, EC 1.2.1.3). Catalysed by aldehyde dehydrogenase (NAD+): NHU_00616, NHU_01525, NHU_03367, NHU_03378.
- Chloroacetic acid => Glycolate. Chloroacetic acid + H2O <=> Glycolate + Hydrochloric acid (R05287, EC 3.8.1.2). Catalysed by 2-haloacid dehalogenase: dehII (NHU_01047).
- trans-3-Chloro-2-propene-1-ol => trans-3-Chloroallyl aldehyde. trans-3-Chloro-2-propene-1-ol + NAD+ <=> trans-3-Chloroallyl aldehyde + NADH + H+ (R05233, EC 1.1.1.1). Catalysed by S-(hydroxymethyl)glutathione dehydrogenase / alcohol dehydrogenase: adhCc (NHU_03562); alcohol dehydrogenase, propanol-preferring: NHU_02512, adh (NHU_03135).
- trans-3-Chloroallyl aldehyde => trans-3-Chloroacrylic acid. trans-3-Chloroallyl aldehyde + H2O <=> trans-3-Chloroacrylic acid + 2 H+ (R05237, EC 1.2.1.3). Catalysed by aldehyde dehydrogenase (NAD+): NHU_00616, NHU_01525, NHU_03367, NHU_03378.
- cis-3-Chloro-2-propene-1-ol => cis-3-Chloroallyl aldehyde. cis-3-Chloro-2-propene-1-ol + NAD+ <=> cis-3-Chloroallyl aldehyde + NADH + H+ (R05234, EC 1.1.1.1). Catalysed by S-(hydroxymethyl)glutathione dehydrogenase / alcohol dehydrogenase: adhCc; alcohol dehydrogenase, propanol-preferring: NHU_02512, adh.
- cis-3-Chloroallyl aldehyde => cis-3-Chloroacrylic acid. cis-3-Chloroallyl aldehyde + H2O <=> cis-3-Chloroacrylic acid + 2 H+ (R05238, EC 1.2.1.3). Catalysed by aldehyde dehydrogenase (NAD+): NHU_00616, NHU_01525, NHU_03367, NHU_03378.
- Acetylene => Ethylene. Acetylene + Reduced ferredoxin + 2 H+ + ATP + H2O <=> Ethylene + Oxidized ferredoxin + ADP + Orthophosphate (R05496, EC 1.18.6.1). Catalysed by nitrogenase molybdenum-iron protein alpha chain: NHU_01465; nitrogenase iron protein NifH: nifH (NHU_01466); nitrogenase molybdenum-iron protein beta chain: NHU_01464.
